XMP biosynthesis via de novo pathway in Clostridium muellerianum

Class: Purine metabolism. Proteins placed by automatic annotation (unreviewed entries).

Sub-pathway: XMP from IMP
Step 1 of 1: IMP dehydrogenase (EC 1.1.1.205). Genes: guaB (HBE96_23010, A0A7Y0EL72)
  IMP + NAD(+) + H2O = XMP + NADH + H(+) [RHEA:11708]
